# Oxidative phosphorylation - Microbulbifer variabilis
KEGG pathway mvb00190
Organism: Microbulbifer variabilis (Prokaryotes > Bacteria > other Gammaproteobacteria > Microbulbifer)
Derived from the reference map by orthology, which does not show that the pathway is active here.
Only part of this genome's gene assignments is listed here.
Class: Metabolism > Energy metabolism

## Reactions
Succinate + Quinone => Fumarate + Hydroquinone. Quinone + Succinate <=> Hydroquinone + Fumarate (R02164, EC 1.3.5.1). Catalysed by succinate dehydrogenase flavoprotein subunit: sdhA (MJO52_15765); succinate dehydrogenase iron-sulfur subunit: MJO52_15760; succinate dehydrogenase cytochrome b subunit: sdhC (MJO52_15775); succinate dehydrogenase membrane anchor subunit: sdhD (MJO52_15770).
Ubiquinone + NADH + H+ => Ubiquinol + NAD+. Ubiquinone + NADH + H+ + 4 H+ <=> Ubiquinol + NAD+ + 4 H+ (R11945, EC 7.1.1.2). Catalysed by NADH-quinone oxidoreductase subunit A: ndhC (MJO52_04995); NADH-quinone oxidoreductase subunit B: MJO52_04990; NADH-quinone oxidoreductase subunit E: nuoE (MJO52_04980); NADH-quinone oxidoreductase subunit F: nuoF (MJO52_04975); NADH-quinone oxidoreductase subunit G: nuoG (MJO52_04970); NADH-quinone oxidoreductase subunit H: nuoH (MJO52_04965); NADH-quinone oxidoreductase subunit I: nuoI (MJO52_04960); NADH-quinone oxidoreductase subunit J: nuoJ (MJO52_04955); NADH-quinone oxidoreductase subunit K: nuoK (MJO52_04950); NADH-quinone oxidoreductase subunit L: nuoL (MJO52_04945); NADH-quinone oxidoreductase subunit M: nuoM (MJO52_04940); NADH-quinone oxidoreductase subunit N: MJO52_04935; NADH-quinone oxidoreductase subunit C/D: nuoC (MJO52_04985).

## Other genes on the map
ccoN (MJO52_05500): cytochrome-c oxidase, cbb3-type subunit I [K00404; EC 7.1.1.9]
ccoO (MJO52_05505): cytochrome c oxidase cbb3-type subunit II [K00405]
ccoP (MJO52_05515): cytochrome c oxidase cbb3-type subunit III [K00406]
petA (MJO52_16035): ubiquinol-cytochrome c reductase iron-sulfur subunit [K00411; EC 7.1.1.8]
MJO52_17810: cytochrome ubiquinol oxidase subunit I [K00425; EC 7.1.1.7]
MJO52_17815: cytochrome d ubiquinol oxidase subunit II [K00426; EC 7.1.1.7]
ppk1 (MJO52_18405): polyphosphate kinase 1 [K00937; EC 2.7.4.1]
ppa (MJO52_16980): inorganic diphosphatase [K01507; EC 3.6.1.1]
MJO52_18635: plasma-membrane proton-efflux P-type ATPase [K01535; EC 7.1.2.1]
atpB (MJO52_21215): F-type H+-transporting ATPase subunit a [K02108]
MJO52_21205: F0F1 ATP synthase subunit B [K02109]
atpE (MJO52_21210): F-type H+-transporting ATPase subunit c [K02110]
atpA (MJO52_21195): F0F1 ATP synthase subunit alpha [K02111; EC 7.1.2.2, 7.2.2.1]
atpD (MJO52_21185): F0F1 ATP synthase subunit beta [K02112; EC 7.1.2.2, 7.2.2.1]
MJO52_21180: F0F1 ATP synthase subunit epsilon [K02114]
atpG (MJO52_21190): F-type H+-transporting ATPase subunit gamma [K02115]
cyoE (MJO52_00250): heme o synthase [K02257; EC 2.5.1.141]
MJO52_00220: cytochrome c oxidase assembly protein [K02258]
MJO52_00245: COX15\/CtaA family protein [K02259; EC 1.17.99.9]
ctaD (MJO52_00215): cytochrome c oxidase subunit I [K02274; EC 7.1.1.9]
coxB (MJO52_00210): cytochrome c oxidase subunit II [K02275; EC 7.1.1.9]
MJO52_00225: cytochrome c oxidase subunit 3 [K02276; EC 7.1.1.9]
MJO52_07340: cytochrome ubiquinol oxidase subunit II [K02297; EC 7.1.1.3]
MJO52_07345: cbb3-type cytochrome c oxidase subunit I [K02298; EC 7.1.1.3]
cyoD (MJO52_07355): cytochrome o ubiquinol oxidase subunit IV [K02300]
MJO52_18535: NAD(P)\/FAD-dependent oxidoreductase [K03885; EC 1.6.5.9]
MJO52_14020: manganese-dependent inorganic pyrophosphatase [K15986; EC 3.6.1.1]

## Modules complete in this genome
Cytochrome c oxidase, cbb3-type (M00156)
NADH:quinone oxidoreductase, prokaryotes (M00144)
Succinate dehydrogenase, prokaryotes (M00149)
Cytochrome c oxidase, prokaryotes (M00155)
F-type ATPase, prokaryotes and chloroplasts (M00157)
